2341080.3 (emmamglass/ProbioticsAndWomensHealth): Ubiquinone and other terpenoid-quinone biosynthesis
Organism: Mycobacterium pseudokansasii
29 reactions and 71 genes.
The model file names no subsystems; reactions are grouped by the subsystem or pathway that their identifiers have in BiGG, VMH, KEGG or MetaCyc, so a group may be only a fragment of its pathway.
Gene identifiers with a prefix, such as pkt:AT984_13135, appear to be sequence matches in KEGG and can belong to other species.

reaction | equation | compartment | EC | gene rule | PMID
rxn03395_c: S-Adenosyl-L-Methionine:3-(All-Trans-Octaprenyl)Benzene-1,2-Diol 2-O-Methyltransferase | 2-Octaprenyl-6-hydroxyphenol + S-Adenosyl-L-methionine <-> 2-Octaprenyl-6-methoxyphenol + S-Adenosyl-homocysteine + H+ | cytosol | 2.1.1.222 | pkt:AT984_13135 or azd:CDA09_17595 or ccha:ELD05_13575 or metu:GNH96_12200 or dma:DMR_39330 or ppd:Ppro_1423 or rbd:ALSL_1763 or bjp:RN69_27220 or phz:CHX26_09895 or kphy:AOZ06_29995 or mkn:MKAN_08760 or led:BBK82_28055 or nsr:NS506_03665 or alus:STSP2_02824 or tfl:RPIT_07215 or rfo:REIFOR_01399 or mtw:CQW49_20520 or aep:AMC99_00009 or ipa:Isop_1577 or brad:BF49_6552 | -
rxn32357_c: R05614 | 2-Octaprenyl-3-methyl-5-hydroxy-6-methoxy-1,4-benzoquinone + S-Adenosyl-L-methionine <-> Ubiquinone-8 + S-Adenosyl-homocysteine + 3 H+ | cytosol | 2.1.1.64 | pkt:AT984_13135 or azd:CDA09_17595 or ccha:ELD05_13575 or metu:GNH96_12200 or dma:DMR_39330 or ppd:Ppro_1423 or rbd:ALSL_1763 or bjp:RN69_27220 or phz:CHX26_09895 or kphy:AOZ06_29995 or mkn:MKAN_08760 or led:BBK82_28055 or nsr:NS506_03665 or alus:STSP2_02824 or tfl:RPIT_07215 or rfo:REIFOR_01399 or mtw:CQW49_20520 or aep:AMC99_00009 or ipa:Isop_1577 or brad:BF49_6552 | -
rxn33220_c: S-Adenosyl-L-Methionine:3-Polyprenylcatechol 1-O-Methyltransferase; | 3-Polyprenylcatechol + S-Adenosyl-L-methionine <-> 2-Polyprenyl-6-methoxyphenol + S-Adenosyl-homocysteine + H+ | cytosol | 2.1.1.-, 2.1.1.222 | pkt:AT984_13135 or azd:CDA09_17595 or ccha:ELD05_13575 or metu:GNH96_12200 or dma:DMR_39330 or ppd:Ppro_1423 or rbd:ALSL_1763 or bjp:RN69_27220 or phz:CHX26_09895 or kphy:AOZ06_29995 or mkn:MKAN_08760 or led:BBK82_28055 or nsr:NS506_03665 or alus:STSP2_02824 or tfl:RPIT_07215 or rfo:REIFOR_01399 or mtw:CQW49_20520 or aep:AMC99_00009 or ipa:Isop_1577 or brad:BF49_6552 | -
rxn15785_c: R08781 | 2-Polyprenyl-3-methyl-5-hydroxy-6-methoxy-1,4-benzoquinone + S-Adenosyl-L-methionine <-> S-Adenosyl-homocysteine + Q | cytosol | 2.1.1.114, 2.1.1.64 | pkt:AT984_13135 or azd:CDA09_17595 or ccha:ELD05_13575 or metu:GNH96_12200 or dma:DMR_39330 or ppd:Ppro_1423 or rbd:ALSL_1763 or bjp:RN69_27220 or phz:CHX26_09895 or kphy:AOZ06_29995 or mkn:MKAN_08760 or led:BBK82_28055 or nsr:NS506_03665 or alus:STSP2_02824 or tfl:RPIT_07215 or rfo:REIFOR_01399 or mtw:CQW49_20520 or aep:AMC99_00009 or ipa:Isop_1577 or brad:BF49_6552 | -
rxn15783_c: R08774 | 2-Polyprenyl-6-methoxy-1,4-benzoquinone + S-Adenosyl-L-methionine <-> 2-Polyprenyl-3-methyl-6-methoxy-1,4-benzoquinone + S-Adenosyl-homocysteine + H+ | cytosol | 2.1.1.201 | cug:C1N91_11255 or kit:CFP65_4471 or mmm:W7S_14230 or eak:EKH55_3829 or tni:TVNIR_2848 or mox:DAMO_2589 or mma:MM_2332 or dein:DAAJ005_08940 or noz:DMB37_36850 or mkn:MKAN_18830 or lxl:KDY119_02668 or rtn:A6122_2349 or now:GBF35_28745 or ave:Arcve_0461 or mba:Mbar_A0008 or lyd:D7I47_09510 | -
rxn06831_c: S-Adenosyl-L-Methione:Demethylmenaquinone Methyltransferase | 2dmmq7 + S-Adenosyl-L-methionine <-> mql7 + S-Adenosyl-homocysteine + H+ | cytosol | 2.1.1.163 | cug:C1N91_11255 or kit:CFP65_4471 or mmm:W7S_14230 or eak:EKH55_3829 or tni:TVNIR_2848 or mox:DAMO_2589 or mma:MM_2332 or dein:DAAJ005_08940 or noz:DMB37_36850 or mkn:MKAN_18830 or lxl:KDY119_02668 or rtn:A6122_2349 or now:GBF35_28745 or ave:Arcve_0461 or mba:Mbar_A0008 or lyd:D7I47_09510 | -
rxn16584_c: S-adenosyl-L-methione:demethylmenaquinol methyltransferase | Demethylmenaquinol + S-Adenosyl-L-methionine <-> Menaquinol + S-Adenosyl-homocysteine + H+ | cytosol | 2.1.1.163 | cug:C1N91_11255 or kit:CFP65_4471 or mmm:W7S_14230 or eak:EKH55_3829 or tni:TVNIR_2848 or mox:DAMO_2589 or mma:MM_2332 or dein:DAAJ005_08940 or noz:DMB37_36850 or mkn:MKAN_18830 or lxl:KDY119_02668 or rtn:A6122_2349 or now:GBF35_28745 or ave:Arcve_0461 or mba:Mbar_A0008 or lyd:D7I47_09510 | -
rxn11156_c: Nadh:Menaquinone Oxidoreductase | NADH + H+ + mql7 <-> NAD + Menaquinol | cytosol | 1.6.5.2 | cih:ATE47_03145 or sphi:TS85_02600 or mkn:MKAN_23540 or dat:HRM2_16600 | -
rxn15784_c: R08775 | NADPH + O2 + 2-Polyprenyl-3-methyl-6-methoxy-1,4-benzoquinone <-> 2-Polyprenyl-3-methyl-5-hydroxy-6-methoxy-1,4-benzoquinone + H2O + NADP | cytosol | 1.14.13.- | tcn:H9L16_08820 | -
rxn03397_c | 2-Octaprenyl-6-methoxy-1,4-benzoquinone + S-Adenosyl-L-methionine -> 2-Octaprenyl-3-methyl-6-methoxy-1,4-benzoquinone + S-Adenosyl-homocysteine + H+ | cytosol | 2.1.1.201 | cug:C1N91_11255 or kit:CFP65_4471 or mmm:W7S_14230 or eak:EKH55_3829 or tni:TVNIR_2848 or mox:DAMO_2589 or mma:MM_2332 or dein:DAAJ005_08940 or noz:DMB37_36850 or mkn:MKAN_18830 or lxl:KDY119_02668 or rtn:A6122_2349 or now:GBF35_28745 or ave:Arcve_0461 or mba:Mbar_A0008 or lyd:D7I47_09510 | -
rxn04139_c: 2-Octaprenyl-3-Methyl-6-Methoxy-1,4-Benzoquinone ,Nadph2:Oxygen Oxidoreductase | NADPH + O2 + 3 H+ + 2-Octaprenyl-3-methyl-6-methoxy-1,4-benzoquinone -> 2-Octaprenyl-3-methyl-5-hydroxy-6-methoxy-1,4-benzoquinone + H2O + NADP | cytosol | 1.14.13.- | tcn:H9L16_08820 | -
rxn37937_c: Tyrosine Transaminase | L-Tyrosine + 2-Oxoglutarate <-> L-Glutamate + p-hydroxyphenylpyruvate | cytosol | 2.6.1.1, 2.6.1.5, 2.6.1.57 | dge:Dgeo_1627 or mkn:MKAN_19890 or mkn:MKAN_04065 or mkn:MKAN_20230 or mkn:MKAN_13980 or mkn:MKAN_27850 or mkn:MKAN_03255 | -
rxn19940_c: Menf | Chorismate <-> Isochorismate | cytosol | 5.4.4.2, 5.4.99.6 | mkn:MKAN_21645 | -
rxn17648_c: Sephchc Synthase | 2-Oxoglutarate + H+ + Isochorismate -> 2-Succinyl-5-enolpyruvyl-6-hydroxy-3-cyclohexene-1-carboxylate + CO2 | cytosol | 2.2.1.9 | mkn:MKAN_18815 | -
rxn25492_c: 5-Enolpyruvoyl-6-Hydroxy-2-Succinylcyclohex-3-Ene-1-Carboxylate Pyruvate-Lyase [(1R,6R)-6-Hydroxy-2-Succinylcyclohexa-2,4-Diene-1-Carboxylate-Forming] | 2-Succinyl-5-enolpyruvyl-6-hydroxy-3-cyclohexene-1-carboxylate -> Pyruvate + SHCHC | cytosol | 4.2.99.20 | proc:Ptc2401_01967 or sti:Sthe_3023 | -
rxn20471_c: (1R,6R)-6-hydroxy-2-succinylcyclohexa-2,4-diene-1-carboxylate hydrolyase (2-succinylbenzoate-forming) | SHCHC -> Succinylbenzoate + H2O | cytosol | 4.2.1.113 | mli:MULP_00927 or mkn:MKAN_18805 | -
rxn02831_c: O-Succinylbenzoate:CoA ligase (AMP-forming) | Succinylbenzoate + ATP + CoA -> Succinylbenzoyl-CoA + PPi + AMP + H+ | cytosol | 6.2.1.26 | mkn:MKAN_18750 | -
rxn32673_c: Naphthoate Synthase | Succinylbenzoyl-CoA + H+ <-> H2O + 1,4-Dihydroxy-2-naphthoyl-CoA | cytosol | 4.1.3.36 | mkn:MKAN_18785 | -
rxn25494_c: 1,4-dihydroxy-2-naphthoyl-CoA hydrolase | 1,4-Dihydroxy-2-naphthoyl-CoA + H2O -> 1-4-Dihydroxy-2-naphthoate + CoA + H+ | cytosol | 3.1.2.28 | ssia:A7J05_05940 | -
rxn04673_c: rxn04673 | 1-4-Dihydroxy-2-naphthoate + Phytyl diphosphate -> Demethylphylloquinone + CO2 + PPi + 2 H+ | cytosol | 2.5.1.- | mkn:MKAN_18705 | -
rxn04674_c: rxn04674 | Demethylphylloquinone + S-Adenosyl-L-methionine -> Vitamin K1 + S-Adenosyl-homocysteine + H+ | cytosol | 2.1.1.163 | cug:C1N91_11255 or kit:CFP65_4471 or mmm:W7S_14230 or eak:EKH55_3829 or tni:TVNIR_2848 or mox:DAMO_2589 or mma:MM_2332 or dein:DAAJ005_08940 or noz:DMB37_36850 or mkn:MKAN_18830 or lxl:KDY119_02668 or rtn:A6122_2349 or now:GBF35_28745 or ave:Arcve_0461 or mba:Mbar_A0008 or lyd:D7I47_09510 | -
rxn23797_c: R07501 | 2-Methyl-6-phytylquinol + S-Adenosyl-L-methionine -> 2,3-Dimethyl-5-phytylquinol + S-Adenosyl-homocysteine + H+ | cytosol | 2.1.1.-, 2.1.1.295 | vap:Vapar_5778 or syi:SB49_00195 or fmr:Fuma_01242 | -
rxn23798_c: R07502 | 2,3-Dimethyl-5-phytylquinol -> gamma-Tocopherol | cytosol | 5.5.1.24 | mkn:MKAN_03880 | -
rxn27334_c: S-adenosyl-L-methionine:gamma-tocopherol 5-O-methyltransferase | gamma-Tocopherol + S-Adenosyl-L-methionine -> Vitamin E + S-Adenosyl-homocysteine + H+ | cytosol | 2.1.1.95 | rul:UC8_29360 or lbo:LBWT_42280 or cman:A9D14_18045 or sphb:EP837_02656 or alo:CRK55118 or ery:CP97_05405 or moc:BB934_00915 | -
rxn00966_c: chorismate pyruvate-lyase (4-hydroxybenzoate-forming) | Chorismate -> Pyruvate + 4-Hydroxybenzoate | cytosol | 4.1.3.40 | mkn:MKAN_23935 | -
rxn03893_c: All-Trans-Octaprenyl-Diphosphate:4-Hydroxybenzoate 3-Octaprenyltransferase | 4-Hydroxybenzoate + Farnesylfarnesylgeraniol -> 3-Octaprenyl-4-hydroxybenzoate + PPi + H+ | cytosol | 2.5.1.-, 2.5.1.39 | mkn:MKAN_28450 | -
rxn11643_c: Polyisopentenylpyrolinate:4-hydroxybenzoate nonaprenyltransferase | Polyprenyl diphosphate + 4-Hydroxybenzoate <-> 4-Hydroxy-3-polyprenylbenzoate + PPi + H+ | cytosol | 2.5.1.-, 2.5.1.39 | mkn:MKAN_28450 | -
rxn23799_c: R07503 | 2-Methyl-6-phytylquinol -> delta-Tocopherol | cytosol | - | mkn:MKAN_03880 | -
rxn23800_c: RXN-2562 | delta-Tocopherol + S-Adenosyl-L-methionine -> beta-Tocopherol + S-Adenosyl-homocysteine + H+ | cytosol | 2.1.1.95 | rul:UC8_29360 or lbo:LBWT_42280 or cman:A9D14_18045 or sphb:EP837_02656 or alo:CRK55118 or ery:CP97_05405 or moc:BB934_00915 | -

Genes: pkt:AT984_13135, azd:CDA09_17595, ccha:ELD05_13575, metu:GNH96_12200, dma:DMR_39330, ppd:Ppro_1423, rbd:ALSL_1763, bjp:RN69_27220, phz:CHX26_09895, kphy:AOZ06_29995, mkn:MKAN_08760, led:BBK82_28055, nsr:NS506_03665, alus:STSP2_02824, tfl:RPIT_07215, rfo:REIFOR_01399, mtw:CQW49_20520, aep:AMC99_00009, ipa:Isop_1577, brad:BF49_6552, cug:C1N91_11255, kit:CFP65_4471, mmm:W7S_14230, eak:EKH55_3829, tni:TVNIR_2848, mox:DAMO_2589, mma:MM_2332, dein:DAAJ005_08940, noz:DMB37_36850, mkn:MKAN_18830, lxl:KDY119_02668, rtn:A6122_2349, now:GBF35_28745, ave:Arcve_0461, mba:Mbar_A0008, lyd:D7I47_09510, rul:UC8_29360, lbo:LBWT_42280, cman:A9D14_18045, sphb:EP837_02656, alo:CRK55118, ery:CP97_05405, moc:BB934_00915, dge:Dgeo_1627, mkn:MKAN_19890, mkn:MKAN_04065, mkn:MKAN_20230, mkn:MKAN_13980, mkn:MKAN_27850, mkn:MKAN_03255, mli:MULP_00927, mkn:MKAN_18805, ssia:A7J05_05940, mkn:MKAN_18785, cih:ATE47_03145, sphi:TS85_02600, mkn:MKAN_23540, dat:HRM2_16600, mkn:MKAN_21645, vap:Vapar_5778, syi:SB49_00195, fmr:Fuma_01242, mkn:MKAN_23935, mkn:MKAN_18815, proc:Ptc2401_01967, sti:Sthe_3023, tcn:H9L16_08820, mkn:MKAN_18750, mkn:MKAN_03880, mkn:MKAN_18705, mkn:MKAN_28450